# Pantothenate and CoA biosynthesis - Marisediminicola antarctica
KEGG pathway mant00770
Organism: Marisediminicola antarctica (Prokaryotes > Bacteria > Actinomycetota > Marisediminicola)
Genes are placed on KEGG's reference pathway by orthology. The organism may not use every step.
Class: Metabolism > Metabolism of cofactors and vitamins

Coenzyme A biosynthesis, pantothenate => CoA (module M00120, complete in this genome)
Step 1: Pantothenate => D-4'-Phosphopantothenate. ATP + Pantothenate <=> ADP + D-4'-Phosphopantothenate (R03018, EC 2.7.1.33). Catalysed by type I pantothenate kinase: BHD05_04840.
Step 2: D-4'-Phosphopantothenate => (R)-4'-Phosphopantothenoyl-L-cysteine. CTP + D-4'-Phosphopantothenate + L-Cysteine <=> CMP + Diphosphate + (R)-4'-Phosphopantothenoyl-L-cysteine (R04231, EC 6.3.2.5). Catalysed by phosphopantothenoylcysteine decarboxylase / phosphopantothenate---cysteine ligase: BHD05_10460.
Step 3: (R)-4'-Phosphopantothenoyl-L-cysteine => Pantetheine 4'-phosphate. (R)-4'-Phosphopantothenoyl-L-cysteine <=> Pantetheine 4'-phosphate + CO2 (R03269, EC 4.1.1.36). Catalysed by phosphopantothenoylcysteine decarboxylase / phosphopantothenate---cysteine ligase: BHD05_10460.
Step 4: Pantetheine 4'-phosphate <=> Dephospho-CoA. ATP + Pantetheine 4'-phosphate <=> Diphosphate + Dephospho-CoA (R03035, EC 2.7.7.3). Catalysed by pantetheine-phosphate adenylyltransferase: BHD05_14705.
Step 5: Dephospho-CoA => CoA. ATP + Dephospho-CoA <=> ADP + CoA (R00130, EC 2.7.1.24). Catalysed by dephospho-CoA kinase: BHD05_10605.

Pantothenate biosynthesis, valine/L-aspartate => pantothenate (module M00119, partly present)
Step 1: L-Valine <=> 3-Methyl-2-oxobutanoic acid. L-Valine + 2-Oxoglutarate <=> 3-Methyl-2-oxobutanoic acid + L-Glutamate (R01214, EC 2.6.1.42). Catalysed by branched-chain amino acid aminotransferase: BHD05_14970.
Step 2: 3-Methyl-2-oxobutanoic acid => 2-Dehydropantoate. 5,10-Methylenetetrahydrofolate + 3-Methyl-2-oxobutanoic acid + H2O <=> Tetrahydrofolate + 2-Dehydropantoate (R01226, EC 2.1.2.11). Catalysed by 3-methyl-2-oxobutanoate hydroxymethyltransferase: BHD05_09915.
Step 3: 2-Dehydropantoate <=> (R)-Pantoate. (R)-Pantoate + NADP+ <=> 2-Dehydropantoate + NADPH + H+ (R02472, EC 1.1.1.169). Catalysed by 2-dehydropantoate 2-reductase: BHD05_08685.
Step 4: New starting compound: L-Aspartate => beta-Alanine. Reaction R00489. No gene is listed for this step.
Step 5: (R)-Pantoate + beta-Alanine => Pantothenate. ATP + (R)-Pantoate + beta-Alanine <=> AMP + Diphosphate + Pantothenate (R02473, EC 6.3.2.1). Catalysed by pantoate--beta-alanine ligase: BHD05_03825.

Further reactions
3-Aminopropanal => beta-Alanine. 3-Aminopropanal + NAD+ + H2O <=> beta-Alanine + NADH + H+ (R00904, EC 1.2.1.3). Catalysed by aldehyde dehydrogenase (NAD+): BHD05_01710, BHD05_13690.
CoA + Apo-[acyl-carrier protein] => Acyl-carrier protein + Adenosine 3',5'-bisphosphate. CoA + Apo-[acyl-carrier protein] <=> Adenosine 3',5'-bisphosphate + Acyl-carrier protein (R01625, EC 2.7.8.7, 2.7.8.-). Catalysed by holo-[acyl-carrier protein] synthase: BHD05_04850; 4'-phosphopantetheinyl transferase: BHD05_05730.
Pyruvate => (S)-2-Acetolactate. (S)-2-Acetolactate + CO2 <=> 2 Pyruvate (R00226, EC 2.2.1.6). Catalysed by acetolactate synthase I/II/III large subunit: BHD05_15015; acetolactate synthase I/III small subunit: BHD05_15010.
(S)-2-Acetolactate => (R)-2,3-Dihydroxy-3-methylbutanoate. (R)-2,3-Dihydroxy-3-methylbutanoate + NADP+ <=> (S)-2-Acetolactate + NADPH + H+ (R04439, EC 1.1.1.86). Catalysed by ketol-acid reductoisomerase: BHD05_15005.
(R)-2,3-Dihydroxy-3-methylbutanoate => 3-Methyl-2-oxobutanoic acid. (R)-2,3-Dihydroxy-3-methylbutanoate <=> 3-Methyl-2-oxobutanoic acid + H2O (R04441, EC 4.2.1.9). Catalysed by dihydroxy-acid dehydratase: BHD05_15020.
5,6-Dihydrouracil => 3-Ureidopropionate. 5,6-Dihydrouracil + H2O <=> 3-Ureidopropionate (R02269, EC 3.5.2.2). Catalysed by dihydropyrimidinase: BHD05_14610.
3-Ureidopropionate => beta-Alanine. 3-Ureidopropionate + H2O <=> beta-Alanine + CO2 + Ammonia (R00905, EC 3.5.1.6). Catalysed by beta-ureidopropionase: BHD05_14615.
Pantetheine => Pantetheine 4'-phosphate. ATP + Pantetheine <=> ADP + Pantetheine 4'-phosphate (R02971, EC 2.7.1.33). Catalysed by type I pantothenate kinase: BHD05_04840.
N-((R)-Pantothenoyl)-L-cysteine => (R)-4'-Phosphopantothenoyl-L-cysteine. ATP + N-((R)-Pantothenoyl)-L-cysteine <=> ADP + (R)-4'-Phosphopantothenoyl-L-cysteine (R04391, EC 2.7.1.33). Catalysed by type I pantothenate kinase: BHD05_04840.

Modules complete in this genome
Valine/isoleucine biosynthesis, pyruvate => valine / 2-oxobutanoate => isoleucine (M00019)
Coenzyme A biosynthesis, pantothenate => CoA (M00120)
